MapMan bin: Chromatin organisation > DNA methylation
Species: Saccharum spontaneum
Database: MapMan bin assignment (PLAZA 5.0)
Identifier: 12.5
Parent bin: Chromatin organisation
Child terms with annotated genes: Chromatin organisation > DNA methylation > RNA-directed DNA methylation (RdDM) pathway (138); Chromatin organisation > DNA methylation > RNA-independent DNA methylation (32); Chromatin organisation > DNA methylation > ROS1-mediated DNA demethylation (15); Chromatin organisation > DNA methylation > cytosine methylation reader activities (20)

Chromatin organisation > DNA methylation > RNA-directed DNA methylation (RdDM) pathway (138):
Sspon.07G0017270-3C, Sspon.08G0005680-4D, Sspon.02G0033170-1B, Sspon.03G0020410-3C, Sspon.08G0005680-1A, Sspon.05G0037340-1D, Sspon.06G0000040-1P, Sspon.07G0012730-1A, Sspon.08G0008580-3C, Sspon.02G0022290-3C, Sspon.03G0013310-1A, Sspon.01G0019860-2B, Sspon.04G0012440-1A, Sspon.05G0009620-1A, Sspon.02G0017920-4D, Sspon.08G0019630-1B, Sspon.03G0010610-1P, Sspon.08G0019630-1P, Sspon.01G0019860-4D, Sspon.07G0020350-2T, Sspon.02G0017930-1A, Sspon.06G0000040-1A, Sspon.01G0000660-3C, Sspon.07G0020350-1T, Sspon.02G0016200-1P,
Sspon.01G0019860-1A, Sspon.01G0035980-1B, Sspon.03G0016990-1A, Sspon.02G0000450-1A, Sspon.03G0020410-2B, Sspon.05G0009620-3C, Sspon.02G0019870-1A, Sspon.01G0000540-1A, Sspon.06G0009340-1A, Sspon.06G0009320-1P, Sspon.08G0015100-2B, Sspon.01G0021690-2C, Sspon.01G0022860-1P, Sspon.05G0026850-1B, Sspon.01G0019860-3C, Sspon.07G0020350-1A, Sspon.03G0025080-2B, Sspon.03G0030150-2D, Sspon.04G0012440-1P, Sspon.02G0017920-2B, Sspon.01G0022860-3C, Sspon.03G0004760-1A, Sspon.06G0000040-3D, Sspon.08G0005380-1A, Sspon.03G0030370-1B,
Sspon.03G0042860-1C, Sspon.07G0017270-2B, Sspon.05G0009620-4D, Sspon.08G0008520-1A, Sspon.03G0010610-2P, Sspon.03G0016990-3C, Sspon.05G0030950-2D, Sspon.01G0022860-4D, Sspon.03G0016990-4D, Sspon.03G0040450-1C, Sspon.03G0013300-2B, Sspon.02G0000450-2B, Sspon.01G0003760-2B, Sspon.06G0011730-1A, Sspon.08G0008580-2B, Sspon.03G0016990-2B, Sspon.06G0011260-1P, Sspon.05G0021370-2B, Sspon.06G0034100-1D, Sspon.02G0016200-1A, Sspon.03G0025080-1P, Sspon.04G0012440-2D, Sspon.02G0017920-3C, Sspon.05G0021370-1A, Sspon.07G0030450-1C,
Sspon.01G0021690-1A, Sspon.01G0000660-1T, Sspon.07G0005030-3D, Sspon.01G0022860-1A, Sspon.02G0022290-2B, Sspon.01G0000540-1P, Sspon.07G0017270-4D, Sspon.03G0035550-2C, Sspon.06G0011730-3C, Sspon.02G0017920-1T, Sspon.01G0019860-1P, Sspon.08G0005680-2B, Sspon.01G0003760-1A, Sspon.03G0019380-2B, Sspon.06G0011730-4D, Sspon.05G0014770-2C, Sspon.07G0005310-2C, Sspon.01G0022860-2B, Sspon.07G0020350-2B, Sspon.03G0010610-2B, Sspon.07G0020350-3C, Sspon.03G0010610-1T, Sspon.02G0016800-3D, Sspon.03G0013320-1A, Sspon.02G0019870-2B,
Sspon.01G0000660-2B, Sspon.02G0016800-2B, Sspon.03G0019380-1A, Sspon.03G0004760-2D, Sspon.02G0019870-3D, Sspon.06G0009320-3D, Sspon.06G0011220-3D, Sspon.03G0020410-4D, Sspon.06G0000040-2C, Sspon.05G0026840-1B, Sspon.03G0016990-1P, Sspon.06G0011260-2B, Sspon.03G0010610-3D, Sspon.08G0008580-1A, Sspon.03G0016720-2B, Sspon.05G0009620-2B, Sspon.03G0030150-1B, Sspon.03G0025080-1A, Sspon.03G0010610-1A, Sspon.01G0000660-1P, Sspon.03G0006600-1A, Sspon.05G0030960-1C, Sspon.05G0014770-3D, Sspon.03G0020410-1A, Sspon.08G0019630-2D,
Sspon.07G0017270-1A, Sspon.08G0005680-3C, Sspon.02G0022290-1A, Sspon.07G0020900-2D, Sspon.08G0015100-1A, Sspon.07G0005030-1A, Sspon.07G0005310-1A, Sspon.06G0009320-1A, Sspon.03G0030600-1B, Sspon.02G0016800-1A, Sspon.07G0020900-1A, Sspon.05G0030950-1P, Sspon.02G0016200-2D

Chromatin organisation > DNA methylation > RNA-independent DNA methylation (32):
- Sspon.01G0015710-1A
- Sspon.01G0015710-1P
- Sspon.01G0015710-2B
- Sspon.01G0015710-3D
- Sspon.01G0048600-1B
- Sspon.01G0048600-2C
- Sspon.01G0048600-3D
- Sspon.02G0017480-1A
- Sspon.02G0021280-1A
- Sspon.02G0021280-2C
- Sspon.02G0023350-1A
- Sspon.02G0023350-1P
- Sspon.02G0024850-2B
- Sspon.02G0024850-3C
- Sspon.02G0024850-4D
- Sspon.02G0036850-1B
- Sspon.02G0036850-2C
- Sspon.02G0051050-1C
- Sspon.02G0051060-1C
- Sspon.02G0057760-1D
- Sspon.03G0009310-2C
- Sspon.03G0009320-1A
- Sspon.03G0011570-1A
- Sspon.03G0029610-1B
- Sspon.05G0021140-2B
- Sspon.05G0021140-3C
- Sspon.07G0016380-1A
- Sspon.07G0016380-3C
- Sspon.07G0025270-2C
- Sspon.07G0025270-3D
- Sspon.07G0025280-1B
- Sspon.07G0031950-1C

Chromatin organisation > DNA methylation > ROS1-mediated DNA demethylation (15):
- Sspon.03G0011800-1A
- Sspon.03G0011800-2B
- Sspon.03G0011800-3C
- Sspon.04G0012050-2B
- Sspon.04G0017210-2B
- Sspon.04G0017210-3C
- Sspon.04G0025980-1B
- Sspon.04G0026000-1B
- Sspon.04G0026000-1P
- Sspon.04G0026000-2C
- Sspon.05G0000090-1A
- Sspon.05G0000090-1P
- Sspon.05G0003050-2C
- Sspon.06G0024840-3D
- Sspon.07G0033760-2D

Chromatin organisation > DNA methylation > cytosine methylation reader activities (20):
- Sspon.01G0037570-1B
- Sspon.01G0055900-1C
- Sspon.01G0055900-1P
- Sspon.01G0055900-2D
- Sspon.02G0011320-1A
- Sspon.02G0011320-2B
- Sspon.02G0011320-3C
- Sspon.02G0011320-4D
- Sspon.02G0031680-2D
- Sspon.02G0031690-2B
- Sspon.02G0031690-3C
- Sspon.02G0031690-4D
- Sspon.02G0053370-1C
- Sspon.02G0053370-2D
- Sspon.06G0002170-2D
- Sspon.06G0028580-1C
- Sspon.07G0023960-1B
- Sspon.07G0023960-2D
- Sspon.08G0024990-1C
- Sspon.08G0024990-2D
